MapMan bin: RNA biosynthesis > RNA polymerase II-dependent transcription > transcription initiation > TATA box-binding protein (TBP) regulation > TBP-associated factor (MOT1)
Species: Setaria italica
Database: MapMan bin assignment (PLAZA 5.0)
Identifier: 15.3.3.6.2
Parent bin: RNA biosynthesis > RNA polymerase II-dependent transcription > transcription initiation > TATA box-binding protein (TBP) regulation

Genes assigned to this bin (1):
- Seita.3G121500
